MapMan bin: Protein translocation > mitochondrion > inner mitochondrion membrane TIM22 insertion system > component Tim8
Species: Davidia involucrata
Database: MapMan bin assignment (PLAZA 5.0)
Identifier: 23.2.4.2
Parent bin: Protein translocation > mitochondrion > inner mitochondrion membrane TIM22 insertion system

Genes assigned to this bin (2):
- Dinv11207
- Dinv23190
